# Chromatin organisation > post-translational histone modification > histone lysine methylation > JmjC group histone demethylase activities

Organism: Actinidia chinensis
Source: MapMan bin assignment (PLAZA 5.0)

Chromatin organisation > post-translational histone modification > histone lysine methylation > JmjC group histone demethylase activities > histone demethylase (KDM3) (13):
Actinidia03171, Actinidia03172, Actinidia03173, Actinidia03343, Actinidia06148, Actinidia06570, Actinidia11280, Actinidia23649, Actinidia25746, Actinidia26490, Actinidia26890, Actinidia26986, Actinidia28115

Chromatin organisation > post-translational histone modification > histone lysine methylation > JmjC group histone demethylase activities > histone demethylase (KDM5) (2):
- Actinidia02012
- Actinidia14555

Chromatin organisation > post-translational histone modification > histone lysine methylation > JmjC group histone demethylase activities > histone demethylase (JMJD6) (2):
Actinidia10338, Actinidia30789

Chromatin organisation > post-translational histone modification > histone lysine methylation > JmjC group histone demethylase activities > histone demethylase (PKDM7) (3):
- Actinidia29246
- Actinidia03305
- Actinidia07303

Chromatin organisation > post-translational histone modification > histone lysine methylation > JmjC group histone demethylase activities > histone demethylase (PKDM8) (2):
Actinidia08748, Actinidia14783

Chromatin organisation > post-translational histone modification > histone lysine methylation > JmjC group histone demethylase activities > histone demethylase (PKDM9) (4):
Actinidia16199, Actinidia08850, Actinidia22444, Actinidia19376

Chromatin organisation > post-translational histone modification > histone lysine methylation > JmjC group histone demethylase activities > histone demethylase (PKDM11) (1):
- Actinidia19342

Chromatin organisation > post-translational histone modification > histone lysine methylation > JmjC group histone demethylase activities > histone demethylase (PKDM12) (1):
Actinidia39384

Identifier: 12.3.3.8
Parent bin: Chromatin organisation > post-translational histone modification > histone lysine methylation
Child terms with annotated genes: Chromatin organisation > post-translational histone modification > histone lysine methylation > JmjC group histone demethylase activities > histone demethylase (KDM3) (13); Chromatin organisation > post-translational histone modification > histone lysine methylation > JmjC group histone demethylase activities > histone demethylase (KDM5) (2); Chromatin organisation > post-translational histone modification > histone lysine methylation > JmjC group histone demethylase activities > histone demethylase (JMJD6) (2); Chromatin organisation > post-translational histone modification > histone lysine methylation > JmjC group histone demethylase activities > histone demethylase (PKDM7) (3); Chromatin organisation > post-translational histone modification > histone lysine methylation > JmjC group histone demethylase activities > histone demethylase (PKDM8) (2); Chromatin organisation > post-translational histone modification > histone lysine methylation > JmjC group histone demethylase activities > histone demethylase (PKDM9) (4); Chromatin organisation > post-translational histone modification > histone lysine methylation > JmjC group histone demethylase activities > histone demethylase (PKDM11) (1); Chromatin organisation > post-translational histone modification > histone lysine methylation > JmjC group histone demethylase activities > histone demethylase (PKDM12) (1)
